# Protein homeostasis > proteolysis > serine-type peptidase activities > S54-class protease (RBL))

Organism: Oropetium thomaeum
Source: MapMan bin assignment (PLAZA 5.0)

Genes assigned to this bin (21):
Ot_Chr1_g09321, Ot_Chr3_g17986, Ot_Chr3_g12601, Ot_Chr3_gn34007, Ot_Chr4_g21368, Ot_Un105_gn39979, Ot_Chr1_g21656, Ot_Chr7_g10344, Ot_Un113_g07114, Ot_Chr3_g09649, Ot_Chr4_g19616, Ot_Chr4_g08310, Ot_Chr6_gn36972, Ot_Chr3_g13065, Ot_Chr3_g18628, Ot_Chr6_g23791, Ot_Chr2_g05700, Ot_Chr2_gn32924, Ot_Chr9_g14572, Ot_Chr2_g06620, Ot_Chr5_g03258

Identifier: 19.4.2.6
Parent bin: Protein homeostasis > proteolysis > serine-type peptidase activities
